A KEGG organism pathway
Organism: Caldicellulosiruptor owensensis (Prokaryotes > Bacteria > other Bacillota > Caldicellulosiruptor)
Projected from a reference pathway through KEGG orthologs, so not all of it need apply to this organism.

[Reaction sequence 1]
1) Acetyl-CoA <=> Acetyl phosphate. Acetyl-CoA + Orthophosphate <=> CoA + Acetyl phosphate (R00230, EC 2.3.1.8). Catalysed by phosphate acetyltransferase: Calow_1273.
2) Acetyl phosphate <=> Acetate. ATP + Acetate <=> ADP + Acetyl phosphate (R00315, EC 2.7.2.1). Catalysed by acetate kinase: Calow_1272.

This pathway is Taurine and hypotaurine metabolism - Caldicellulosiruptor owensensis.
KEGG pathway cow00430
Class: Metabolism > Metabolism of other amino acids

[Modules complete in this genome]
* Phosphate acetyltransferase-acetate kinase pathway, acetyl-CoA => acetate (M00579)
